# Valine, leucine and isoleucine degradation - Streptomyces nitrosporeus
KEGG pathway snk00280
Organism: Streptomyces nitrosporeus (Prokaryotes > Bacteria > Actinomycetota > Streptomyces)
Derived from the reference map by orthology, which does not show that the pathway is active here.
Class: Metabolism > Amino acid metabolism

Leucine degradation, leucine => acetoacetate + acetyl-CoA (module M00036, partly present)
1) L-Leucine <=> 4-Methyl-2-oxopentanoate. L-Leucine + 2-Oxoglutarate <=> 4-Methyl-2-oxopentanoate + L-Glutamate (R01090, EC 2.6.1.42). Catalysed by branched-chain amino acid aminotransferase: CP967_09275, CP967_28710.
2) 4-Methyl-2-oxopentanoate + Enzyme N6-(lipoyl)lysine => [Dihydrolipoyllysine-residue (2-methylpropanoyl)transferase] S-(3-methylbutanoyl)dihydrolipoyllysine. 4-Methyl-2-oxopentanoate + Thiamin diphosphate <=> 3-Methyl-1-hydroxybutyl-ThPP + CO2 (R07601, EC 1.2.4.4). Catalysed by 2-oxoisovalerate dehydrogenase E1 component subunit alpha: pdhA (CP967_17340), pdhA (CP967_17405); 2-oxoisovalerate dehydrogenase E1 component subunit beta: CP967_17345, CP967_17410. Then: 3-Methyl-1-hydroxybutyl-ThPP + Enzyme N6-(lipoyl)lysine <=> [Dihydrolipoyllysine-residue (2-methylpropanoyl)transferase] S-(3-methylbutanoyl)dihydrolipoyllysine + Thiamin diphosphate (R07602, EC 1.2.4.4). Catalysed by 2-oxoisovalerate dehydrogenase E1 component subunit alpha: pdhA; 2-oxoisovalerate dehydrogenase E1 component subunit beta: CP967_17345, CP967_17410.
3) [Dihydrolipoyllysine-residue (2-methylpropanoyl)transferase] S-(3-methylbutanoyl)dihydrolipoyllysine => 3-Methylbutanoyl-CoA + Enzyme N6-(dihydrolipoyl)lysine. 3-Methylbutanoyl-CoA + Enzyme N6-(dihydrolipoyl)lysine <=> CoA + [Dihydrolipoyllysine-residue (2-methylpropanoyl)transferase] S-(3-methylbutanoyl)dihydrolipoyllysine (R04097, EC 2.3.1.168). Catalysed by 2-oxoisovalerate dehydrogenase E2 component (dihydrolipoyl transacylase): CP967_17350, CP967_17415.
4) Enzyme N6-(dihydrolipoyl)lysine => Enzyme N6-(lipoyl)lysine. Enzyme N6-(dihydrolipoyl)lysine + NAD+ <=> Enzyme N6-(lipoyl)lysine + NADH + H+ (R07618, EC 1.8.1.4). Catalysed by dihydrolipoyl dehydrogenase: lpdA (CP967_25165).
5) From the product of step 3: 3-Methylbutanoyl-CoA => 3-Methylcrotonyl-CoA. 3-Methylbutanoyl-CoA + FAD <=> 3-Methylcrotonyl-CoA + FADH2 (R04095, EC 1.3.8.7). Catalysed by acyl-CoA dehydrogenase: CP967_27930, CP967_31950.
6) 3-Methylcrotonyl-CoA => 3-Methylglutaconyl-CoA. ATP + 3-Methylcrotonyl-CoA + HCO3- <=> ADP + Orthophosphate + 3-Methylglutaconyl-CoA (R04138, EC 6.4.1.4). Catalysed by 3-methylcrotonyl-CoA carboxylase beta subunit: CP967_22270.
7) 3-Methylglutaconyl-CoA <=> (S)-3-Hydroxy-3-methylglutaryl-CoA. Reaction R02085. No gene is listed for this step.
8) (S)-3-Hydroxy-3-methylglutaryl-CoA => Acetoacetate. (S)-3-Hydroxy-3-methylglutaryl-CoA <=> Acetyl-CoA + Acetoacetate (R01360, EC 4.1.3.4). Catalysed by hydroxymethylglutaryl-CoA lyase: CP967_22260.

Propanoyl-CoA metabolism, propanoyl-CoA => succinyl-CoA (module M00741, partly present)
1) Propanoyl-CoA => (S)-Methylmalonyl-CoA. ATP + Propanoyl-CoA + HCO3- <=> ADP + Orthophosphate + (S)-Methylmalonyl-CoA (R01859, EC 6.4.1.3). Catalysed by acetyl-CoA/propionyl-CoA/long-chain acyl-CoA carboxylase, biotin carboxylase, biotin carboxyl carrier protein: CP967_12225; propionyl-CoA/long-chain acyl-CoA carboxylase carboxyl transferase subunit: CP967_12205; acyl-CoA carboxylase epsilon subunit: CP967_12210.
2) (S)-Methylmalonyl-CoA <=> (R)-Methylmalonyl-CoA. (R)-Methylmalonyl-CoA <=> (S)-Methylmalonyl-CoA (R02765, EC 5.1.99.1). Catalysed by methylmalonyl-CoA/ethylmalonyl-CoA epimerase: mce (CP967_09920).
3) (R)-Methylmalonyl-CoA <=> Succinyl-CoA (R00833, EC 5.4.99.2). Catalysed by methylmalonyl-CoA mutase, N-terminal domain: CP967_12510.

Further reactions
  3-Methyl-2-oxobutanoic acid + Thiamin diphosphate => 2-Methyl-1-hydroxypropyl-ThPP. 3-Methyl-2-oxobutanoic acid + Thiamin diphosphate <=> 2-Methyl-1-hydroxypropyl-ThPP + CO2 (R07599, EC 1.2.4.4). Catalysed by 2-oxoisovalerate dehydrogenase E1 component subunit alpha: pdhA; 2-oxoisovalerate dehydrogenase E1 component subunit beta: CP967_17345, CP967_17410.
  2-Methyl-1-hydroxypropyl-ThPP + Enzyme N6-(lipoyl)lysine <=> [Dihydrolipoyllysine-residue (2-methylpropanoyl)transferase] S-(2-methylpropanoyl)dihydrolipoyllysine + Thiamin diphosphate (R07600, EC 1.2.4.4). Catalysed by 2-oxoisovalerate dehydrogenase E1 component subunit alpha: pdhA; 2-oxoisovalerate dehydrogenase E1 component subunit beta: CP967_17345, CP967_17410.
  (S)-3-Methyl-2-oxopentanoic acid + Thiamin diphosphate => 2-Methyl-1-hydroxybutyl-ThPP. (S)-3-Methyl-2-oxopentanoic acid + Thiamin diphosphate <=> 2-Methyl-1-hydroxybutyl-ThPP + CO2 (R07603, EC 1.2.4.4). Catalysed by 2-oxoisovalerate dehydrogenase E1 component subunit alpha: pdhA; 2-oxoisovalerate dehydrogenase E1 component subunit beta: CP967_17345, CP967_17410.
  Enzyme N6-(lipoyl)lysine + 2-Methyl-1-hydroxybutyl-ThPP => [Dihydrolipoyllysine-residue (2-methylpropanoyl)transferase] S-(2-methylbutanoyl)dihydrolipoyllysine + Thiamin diphosphate. 2-Methyl-1-hydroxybutyl-ThPP + Enzyme N6-(lipoyl)lysine <=> [Dihydrolipoyllysine-residue (2-methylpropanoyl)transferase] S-(2-methylbutanoyl)dihydrolipoyllysine + Thiamin diphosphate (R07604, EC 1.2.4.4). Catalysed by 2-oxoisovalerate dehydrogenase E1 component subunit alpha: pdhA; 2-oxoisovalerate dehydrogenase E1 component subunit beta: CP967_17345, CP967_17410.
  [Dihydrolipoyllysine-residue (2-methylpropanoyl)transferase] S-(2-methylbutanoyl)dihydrolipoyllysine => (S)-2-Methylbutanoyl-CoA + Enzyme N6-(dihydrolipoyl)lysine. (S)-2-Methylbutanoyl-CoA + Enzyme N6-(dihydrolipoyl)lysine <=> CoA + [Dihydrolipoyllysine-residue (2-methylpropanoyl)transferase] S-(2-methylbutanoyl)dihydrolipoyllysine (R03174, EC 2.3.1.168). Catalysed by 2-oxoisovalerate dehydrogenase E2 component (dihydrolipoyl transacylase): CP967_17350, CP967_17415.
  (S)-2-Methylbutanoyl-CoA => 2-Methylbut-2-enoyl-CoA. (S)-2-Methylbutanoyl-CoA + Acceptor <=> 2-Methylbut-2-enoyl-CoA + Reduced acceptor (R03172, EC 1.3.8.1, 1.3.8.5, 1.3.8.7). Catalysed by butyryl-CoA dehydrogenase: CP967_15220; acyl-CoA dehydrogenase: CP967_27930, CP967_31950; short-chain 2-methylacyl-CoA dehydrogenase: CP967_22255.
  2-Methylbut-2-enoyl-CoA => (2S,3S)-3-Hydroxy-2-methylbutanoyl-CoA. (2S,3S)-3-Hydroxy-2-methylbutanoyl-CoA <=> 2-Methylbut-2-enoyl-CoA + H2O (R04204, EC 4.2.1.17). Catalysed by enoyl-CoA hydratase: CP967_09655; 3-hydroxyacyl-CoA dehydrogenase / enoyl-CoA hydratase / 3-hydroxybutyryl-CoA epimerase: CP967_01605, CP967_02400.
  (2S,3S)-3-Hydroxy-2-methylbutanoyl-CoA <=> 2-Methylacetoacetyl-CoA. (2S,3S)-3-Hydroxy-2-methylbutanoyl-CoA + NAD+ <=> 2-Methylacetoacetyl-CoA + NADH + H+ (R04203, EC 1.1.1.35). Catalysed by 3-hydroxyacyl-CoA dehydrogenase / enoyl-CoA hydratase / 3-hydroxybutyryl-CoA epimerase: CP967_01605, CP967_02400.
  2-Methylacetoacetyl-CoA => Propanoyl-CoA + Acetyl-CoA. Propanoyl-CoA + Acetyl-CoA <=> CoA + 2-Methylacetoacetyl-CoA (R00927, EC 2.3.1.16). Catalysed by acetyl-CoA acyltransferase: CP967_03120, CP967_03255, CP967_05840.
  Acetyl-CoA <=> Acetoacetyl-CoA. 2 Acetyl-CoA <=> CoA + Acetoacetyl-CoA (R00238, EC 2.3.1.16, 2.3.1.9). Catalysed by acetyl-CoA C-acetyltransferase: CP967_01610, CP967_02405, CP967_03120, CP967_03255, CP967_05320, CP967_09915, CP967_19850, CP967_20715; acetyl-CoA acyltransferase: CP967_03120, CP967_03255, CP967_05840.
  [Dihydrolipoyllysine-residue (2-methylpropanoyl)transferase] S-(2-methylpropanoyl)dihydrolipoyllysine => 2-Methylpropanoyl-CoA + Enzyme N6-(dihydrolipoyl)lysine. 2-Methylpropanoyl-CoA + Enzyme N6-(dihydrolipoyl)lysine <=> CoA + [Dihydrolipoyllysine-residue (2-methylpropanoyl)transferase] S-(2-methylpropanoyl)dihydrolipoyllysine (R02662, EC 2.3.1.168). Catalysed by 2-oxoisovalerate dehydrogenase E2 component (dihydrolipoyl transacylase): CP967_17350, CP967_17415.
  2-Methylpropanoyl-CoA => 2-Methylprop-2-enoyl-CoA. 2-Methylpropanoyl-CoA + Acceptor <=> 2-Methylprop-2-enoyl-CoA + Reduced acceptor (R02661, EC 1.3.8.1, 1.3.8.5, 1.3.8.7). Catalysed by butyryl-CoA dehydrogenase: CP967_15220; acyl-CoA dehydrogenase: CP967_27930, CP967_31950; short-chain 2-methylacyl-CoA dehydrogenase: CP967_22255.
  2-Methylprop-2-enoyl-CoA => (S)-3-Hydroxyisobutyryl-CoA. 2-Methylprop-2-enoyl-CoA + H2O <=> (S)-3-Hydroxyisobutyryl-CoA (R04224, EC 4.2.1.17). Catalysed by enoyl-CoA hydratase: CP967_09655; 3-hydroxyacyl-CoA dehydrogenase / enoyl-CoA hydratase / 3-hydroxybutyryl-CoA epimerase: CP967_01605, CP967_02400.
  (S)-3-Hydroxyisobutyrate <=> (S)-Methylmalonate semialdehyde. (S)-3-Hydroxyisobutyrate + NAD+ <=> (S)-Methylmalonate semialdehyde + NADH + H+ (R05066, EC 1.1.1.31). Catalysed by 3-hydroxyisobutyrate dehydrogenase: CP967_32325.
  (S)-Methylmalonate semialdehyde => Methylmalonate. (S)-Methylmalonate semialdehyde + NAD+ + H2O <=> Methylmalonate + NADH + H+ (R03869, EC 1.2.1.3). Catalysed by aldehyde dehydrogenase (NAD+): CP967_12270, CP967_18910, CP967_19770, CP967_27780, CP967_29125.
  Methylmalonate => (R)-Methylmalonyl-CoA. Methylmalonate + CoA + ATP <=> (R)-Methylmalonyl-CoA + AMP + Diphosphate (R03383, EC 6.2.1.-). Catalysed by malonyl-CoA/methylmalonyl-CoA synthetase: CP967_23820.
  3-Methylcrotonyl-CoA <=> 3-Hydroxyisovaleryl-CoA. 3-Hydroxyisovaleryl-CoA <=> 3-Methylcrotonyl-CoA + H2O (R04137, EC 4.2.1.17). Catalysed by enoyl-CoA hydratase: CP967_09655; 3-hydroxyacyl-CoA dehydrogenase / enoyl-CoA hydratase / 3-hydroxybutyryl-CoA epimerase: CP967_01605, CP967_02400.
  Acetoacetate <=> Acetoacetyl-CoA. Succinyl-CoA + Acetoacetate <=> Succinate + Acetoacetyl-CoA (R00410, EC 2.8.3.5). Catalysed by 3-oxoacid CoA-transferase subunit A: CP967_30870; 3-oxoacid CoA-transferase subunit B: CP967_30865.
  Acetoacetate => Acetoacetyl-CoA. ATP + Acetoacetate + CoA <=> AMP + Diphosphate + Acetoacetyl-CoA (R01357, EC 6.2.1.16). Catalysed by acetoacetyl-CoA synthetase: CP967_29610.
  L-Valine <=> 3-Methyl-2-oxobutanoic acid. L-Valine + 2-Oxoglutarate <=> 3-Methyl-2-oxobutanoic acid + L-Glutamate (R01214, EC 2.6.1.42). Catalysed by branched-chain amino acid aminotransferase: CP967_09275, CP967_28710.
  L-Valine <=> 3-Methyl-2-oxobutanoic acid. L-Valine + H2O + NAD+ <=> 3-Methyl-2-oxobutanoic acid + Ammonia + NADH + H+ (R01434, EC 1.4.1.23). Catalysed by valine dehydrogenase (NAD+): CP967_16165.
  2-Methyl-3-oxopropanoate => Propanoyl-CoA. 2-Methyl-3-oxopropanoate + CoA + NAD+ <=> Propanoyl-CoA + CO2 + NADH + H+ (R00922, EC 1.2.1.27). Catalysed by malonate-semialdehyde dehydrogenase (acetylating) / methylmalonate-semialdehyde dehydrogenase: CP967_22725.
  L-Isoleucine <=> (S)-3-Methyl-2-oxopentanoic acid. L-Isoleucine + 2-Oxoglutarate <=> (S)-3-Methyl-2-oxopentanoic acid + L-Glutamate (R02199, EC 2.6.1.42). Catalysed by branched-chain amino acid aminotransferase: CP967_09275, CP967_28710.
  L-3-Aminoisobutanoate <=> (S)-Methylmalonate semialdehyde. L-3-Aminoisobutanoate + 2-Oxoglutarate <=> (S)-Methylmalonate semialdehyde + L-Glutamate (R04188, EC 2.6.1.22). Catalysed by 4-aminobutyrate aminotransferase / (S)-3-amino-2-methylpropionate transaminase / 5-aminovalerate transaminase: gabT (CP967_08195).

Compounds on the reference map, across all species
Acetyl-CoA; Thiamin diphosphate; Succinyl-CoA; Propanoyl-CoA; L-Leucine; 3-Methyl-2-oxobutanoic acid; Acetoacetate; L-Valine; 4-Methyl-2-oxopentanoate; Acetoacetyl-CoA; 2-Methyl-3-oxopropanoate; (S)-3-Hydroxy-3-methylglutaryl-CoA; L-Isoleucine; 2-Methylpropanoyl-CoA; (S)-3-Methyl-2-oxopentanoic acid; (S)-Methylmalonyl-CoA; (R)-3-Amino-2-methylpropanoate; (R)-Methylmalonyl-CoA; Methylmalonate; 3-Methylbutanoyl-CoA; 3-Methylcrotonyl-CoA; 3-Methylglutaconyl-CoA; L-3-Aminoisobutanoate; 2-Methylacetoacetyl-CoA; 2-Methylbut-2-enoyl-CoA; 2-Methylprop-2-enoyl-CoA; (2S,3S)-3-Hydroxy-2-methylbutanoyl-CoA; Branched chain fatty acid; 3-Hydroxyisovaleryl-CoA; (S)-3-Hydroxyisobutyryl-CoA; (S)-3-Hydroxyisobutyrate; (S)-Methylmalonate semialdehyde; Enzyme N6-(lipoyl)lysine; Enzyme N6-(dihydrolipoyl)lysine; 3-Methyl-1-hydroxybutyl-ThPP; [Dihydrolipoyllysine-residue (2-methylpropanoyl)transferase] S-(3-methylbutanoyl)dihydrolipoyllysine; 2-Methyl-1-hydroxypropyl-ThPP; [Dihydrolipoyllysine-residue (2-methylpropanoyl)transferase] S-(2-methylpropanoyl)dihydrolipoyllysine; 2-Methyl-1-hydroxybutyl-ThPP; [Dihydrolipoyllysine-residue (2-methylpropanoyl)transferase] S-(2-methylbutanoyl)dihydrolipoyllysine; (S)-2-Methylbutanoyl-CoA; 3-Hydroxyisovalerate

Related pathways
  Citrate cycle (TCA cycle); Pyrimidine metabolism; Valine, leucine and isoleucine biosynthesis; Propanoate metabolism; Terpenoid backbone biosynthesis; Biosynthesis of type II polyketide backbone
